# Polyketide sugar unit biosynthesis - Butyrivibrio hungatei
KEGG pathway bhu00523
Organism: Butyrivibrio hungatei (Prokaryotes > Bacteria > Clostridia > Butyrivibrio)
The steps and any description are KEGG's general ones. This genome's genes are matched to them by orthology.
Class: Metabolism > Metabolism of terpenoids and polyketides

## dTDP-L-Rha biosynthesis, Glc-1P => dTDP-L-Rha (module M00793, complete in this genome)
1. D-Glucose 1-phosphate => dTDP-glucose. dTTP + D-Glucose 1-phosphate <=> Diphosphate + dTDP-glucose (R02328, EC 2.7.7.24). Catalysed by glucose-1-phosphate thymidylyltransferase: bhn_I0530.
2. dTDP-glucose => dTDP-4-oxo-6-deoxy-D-glucose. dTDP-glucose <=> dTDP-4-oxo-6-deoxy-D-glucose + H2O (R06513, EC 4.2.1.46). Catalysed by dTDP-glucose 4,6-dehydratase: bhn_I0529.
3. dTDP-4-oxo-6-deoxy-D-glucose <=> dTDP-4-dehydro-beta-L-rhamnose (R06514, EC 5.1.3.13). Catalysed by dTDP-4-dehydrorhamnose 3,5-epimerase: bhn_I0532.
4. dTDP-4-dehydro-beta-L-rhamnose => dTDP-L-rhamnose. dTDP-L-rhamnose + NADP+ <=> dTDP-4-dehydro-beta-L-rhamnose + NADPH + H+ (R02777, EC 1.1.1.133). Catalysed by dTDP-4-dehydrorhamnose reductase: bhn_I2444.

## Modules complete in this genome
  dTDP-L-Rha biosynthesis, Glc-1P => dTDP-L-Rha (M00793)
